Organism: Zavarzinia compransoris. Proteins placed by automatic annotation (unreviewed entries).

Sub-pathway: L-leucine from 3-methyl-2-oxobutanoate
Step 1 of 4: 2-isopropylmalate synthase (EC 2.3.3.13). Genes: leuA (DKG75_19440, A0A317DX89)
  3-methyl-2-oxobutanoate + acetyl-CoA + H2O = (2S)-2-isopropylmalate + CoA + H(+) [RHEA:21524]
Step 2 of 4: 3-isopropylmalate dehydratase (EC 4.2.1.33). Genes: leuC (DKG75_08945, A0A317E606), leuD (DKG75_08950, A0A317E649)
  (2R,3S)-3-isopropylmalate = (2S)-2-isopropylmalate [RHEA:32287]
Step 3 of 4: 3-isopropylmalate dehydrogenase (EC 1.1.1.85). Genes: leuB (DKG75_08955, A0A317E9V2)
  (2R,3S)-3-isopropylmalate + NAD(+) = 4-methyl-2-oxopentanoate + CO2 + NADH [RHEA:32271]
Step 4 of 4: branched-chain-amino-acid transaminase (EC 2.6.1.42). Genes: ilvE (DKG75_16420, A0A317E055)
  L-valine + 2-oxoglutarate = 3-methyl-2-oxobutanoate + L-glutamate [RHEA:24813]
  L-isoleucine + 2-oxoglutarate = (S)-3-methyl-2-oxopentanoate + L-glutamate [RHEA:24801]
  L-leucine + 2-oxoglutarate = 4-methyl-2-oxopentanoate + L-glutamate [RHEA:18321]

Pathway: L-leucine biosynthesis (amino-acid biosynthesis) in Zavarzinia compransoris.
